Organism: Streptomyces mangrovi. Proteins placed by automatic annotation (unreviewed entries).

Sub-pathway: heme O from protoheme
Step 1 of 1: heme o synthase (EC 2.5.1.141). Genes: ctaB (SAMN05192584_103119, A0A1I3W5A8)
  heme b + (2E,6E)-farnesyl diphosphate + H2O = Fe(II)-heme o + diphosphate [RHEA:28070]

Pathway: heme O biosynthesis (porphyrin-containing compound metabolism) in Streptomyces mangrovi.
